Glutathione metabolism in Neosynechococcus sphagnicola sy1

Class: Sulfur metabolism. Proteins placed by automatic annotation (unreviewed entries).

Member: glutathione gamma-glutamate hydrolase (EC 3.4.19.13); gamma-glutamyltransferase (EC 2.3.2.2). Genes: DO97_09485 (A0A098TJI4)
  glutathione + H2O = L-cysteinylglycine + L-glutamate [RHEA:28807]
  an N-terminal (5-L-glutamyl)-[peptide] + an alpha-amino acid = 5-L-glutamyl amino acid + an N-terminal L-alpha-aminoacyl-[peptide] [RHEA:23904]
  an S-substituted glutathione + H2O = an S-substituted L-cysteinylglycine + L-glutamate [RHEA:59468]
